Organism: Methanoculleus sediminis. Proteins placed by automatic annotation (unreviewed entries).

Sub-pathway: L-histidine from 5-phospho-alpha-D-ribose 1-diphosphate
Step 1 of 9: ATP phosphoribosyltransferase (EC 2.4.2.17). Genes: hisG (SZ63_06170, A0A0H1R178), hisG (SZ63_11910, A0A0H1R3J0)
  1-(5-phospho-beta-D-ribosyl)-ATP + diphosphate = 5-phospho-alpha-D-ribose 1-diphosphate + ATP [RHEA:18473]
Step 2 of 9: phosphoribosyl-ATP diphosphatase (EC 3.6.1.31). Genes: hisE (SZ63_03270, A0A0H1R5Y2)
  1-(5-phospho-beta-D-ribosyl)-ATP + H2O = 1-(5-phospho-beta-D-ribosyl)-5'-AMP + diphosphate + H(+) [RHEA:22828]
Step 3 of 9: phosphoribosyl-AMP cyclohydrolase (EC 3.5.4.19). Genes: hisI (SZ63_04390, A0A0H1R0G9)
  1-(5-phospho-beta-D-ribosyl)-5'-AMP + H2O = 1-(5-phospho-beta-D-ribosyl)-5-[(5-phospho-beta-D-ribosylamino)methylideneamino]imidazole-4-carboxamide [RHEA:20049]
Step 4 of 9: 1-(5-phosphoribosyl)-5-[(5-phosphoribosylamino)methylideneamino]imidazole-4-carboxamide isomerase (EC 5.3.1.16). Genes: hisA (SZ63_11915, A0A0H1QWK1)
  1-(5-phospho-beta-D-ribosyl)-5-[(5-phospho-beta-D-ribosylamino)methylideneamino]imidazole-4-carboxamide = 5-[(5-phospho-1-deoxy-D-ribulos-1-ylimino)methylamino]-1-(5-phospho-beta-D-ribosyl)imidazole-4-carboxamide [RHEA:15469]
Step 5 of 9: imidazole glycerol-phosphate synthase (EC 4.3.2.10). Genes: hisF (SZ63_02275, A0A0H1R2A9)
  5-[(5-phospho-1-deoxy-D-ribulos-1-ylimino)methylamino]-1-(5-phospho-beta-D-ribosyl)imidazole-4-carboxamide + L-glutamine = D-erythro-1-(imidazol-4-yl)glycerol 3-phosphate + 5-amino-1-(5-phospho-beta-D-ribosyl)imidazole-4-carboxamide + L-glutamate + H(+) [RHEA:24793]
Step 5 of 9: imidazole glycerol-phosphate synthase (EC 4.3.2.10); glutaminase (EC 3.5.1.2). Genes: hisH (SZ63_07920, A0A0H1R5Q1)
  5-[(5-phospho-1-deoxy-D-ribulos-1-ylimino)methylamino]-1-(5-phospho-beta-D-ribosyl)imidazole-4-carboxamide + L-glutamine = D-erythro-1-(imidazol-4-yl)glycerol 3-phosphate + 5-amino-1-(5-phospho-beta-D-ribosyl)imidazole-4-carboxamide + L-glutamate + H(+) [RHEA:24793]
  L-glutamine + H2O = L-glutamate + NH4(+) [RHEA:15889]
Step 6 of 9: imidazoleglycerol-phosphate dehydratase (EC 4.2.1.19). Genes: hisB (SZ63_11920, A0A0H1QWY0)
  D-erythro-1-(imidazol-4-yl)glycerol 3-phosphate = 3-(imidazol-4-yl)-2-oxopropyl phosphate + H2O [RHEA:11040]
Step 7 of 9: histidinol-phosphate transaminase (EC 2.6.1.9). Genes: hisC (SZ63_03905, A0A0H1QZ47)
  L-histidinol phosphate + 2-oxoglutarate = 3-(imidazol-4-yl)-2-oxopropyl phosphate + L-glutamate [RHEA:23744]
Step 9 of 9: histidinol dehydrogenase (EC 1.1.1.23). Genes: hisD (SZ63_03770, A0A0H1QZ21)
  L-histidinol + 2 NAD(+) + H2O = L-histidine + 2 NADH + 3 H(+) [RHEA:20641]

Pathway: L-histidine biosynthesis (amino-acid biosynthesis) in Methanoculleus sediminis.
